L-lysine biosynthesis via DAP pathway in Alteromonas portus

Class: Amino-acid biosynthesis. Proteins placed by automatic annotation (unreviewed entries).

Sub-pathway: (S)-tetrahydrodipicolinate from L-aspartate
Step 1 of 4: aspartate kinase (EC 2.7.2.4). Genes: lysC (E5672_00880, A0A4U0ZF45)
  L-aspartate + ATP = 4-phospho-L-aspartate + ADP [RHEA:23776]
Step 1 of 4: aspartate kinase (EC 2.7.2.4); homoserine dehydrogenase (EC 1.1.1.3). Genes: thrA (E5672_09315, A0A4U0ZGX6)
  L-aspartate + ATP = 4-phospho-L-aspartate + ADP [RHEA:23776]
  L-homoserine + NAD(+) = L-aspartate 4-semialdehyde + NADH + H(+) [RHEA:15757]
  L-homoserine + NADP(+) = L-aspartate 4-semialdehyde + NADPH + H(+) [RHEA:15761]
Step 2 of 4: aspartate-semialdehyde dehydrogenase (EC 1.2.1.11). Genes: asd (E5672_14920, A0A4U0ZCN9), asd (E5672_03625, A0A4V5NNT8)
  L-aspartate 4-semialdehyde + phosphate + NADP(+) = 4-phospho-L-aspartate + NADPH + H(+) [RHEA:24284]
Step 3 of 4: 4-hydroxy-tetrahydrodipicolinate synthase (EC 4.3.3.7). Genes: dapA (E5672_07890, A0A4V5NNG8)
  L-aspartate 4-semialdehyde + pyruvate = (2S,4S)-4-hydroxy-2,3,4,5-tetrahydrodipicolinate + H2O + H(+) [RHEA:34171]
Step 4 of 4: 4-hydroxy-tetrahydrodipicolinate reductase (EC 1.17.1.8). Genes: dapB (E5672_04325, A0A4U0ZH00)
  (S)-2,3,4,5-tetrahydrodipicolinate + NADP(+) + H2O = (2S,4S)-4-hydroxy-2,3,4,5-tetrahydrodipicolinate + NADPH + H(+) [RHEA:35331]
  (S)-2,3,4,5-tetrahydrodipicolinate + NAD(+) + H2O = (2S,4S)-4-hydroxy-2,3,4,5-tetrahydrodipicolinate + NADH + H(+) [RHEA:35323]

Sub-pathway: LL-2,6-diaminopimelate from (S)-tetrahydrodipicolinate (succinylase route)
Step 1 of 3: 2,3,4,5-tetrahydropyridine-2,6-dicarboxylate N-succinyltransferase (EC 2.3.1.117). Genes: dapD (E5672_01875, A0A4U0ZJ36)
  (S)-2,3,4,5-tetrahydrodipicolinate + succinyl-CoA + H2O = (S)-2-succinylamino-6-oxoheptanedioate + CoA [RHEA:17325]
Step 3 of 3: succinyl-diaminopimelate desuccinylase (EC 3.5.1.18). Genes: dapE (E5672_04705, A0A4U0ZCR2), dapE (E5672_11245, A0A4U0ZE61)
  N-succinyl-(2S,6S)-2,6-diaminopimelate + H2O = (2S,6S)-2,6-diaminopimelate + succinate [RHEA:22608]

Sub-pathway: DL-2,6-diaminopimelate from LL-2,6-diaminopimelate
Step 1 of 1: diaminopimelate epimerase (EC 5.1.1.7). Genes: dapF (E5672_16145, A0A4U0ZCM9)
  (2S,6S)-2,6-diaminopimelate = meso-2,6-diaminopimelate [RHEA:15393]

Sub-pathway: L-lysine from DL-2,6-diaminopimelate
Step 1 of 1: diaminopimelate decarboxylase (EC 4.1.1.20). Genes: lysA (E5672_16140, A0A4U0ZBT4)
  meso-2,6-diaminopimelate + H(+) = L-lysine + CO2 [RHEA:15101]
